luteolinidin 5-O-glucoside biosynthesis

Organism: Zea mays P39
Source: MaizeGDB_E2P2_P39 E2P2 pathway table (computationally predicted pathway/genome database)

Reaction steps:
1. (2S)-eriodictyol + NADPH + 2 H+ => luteoforol + NADP+ (EC 1.1.1.234; RXN-14422)
   enzyme: flavanone 4-reductase, encoded by Zm00040ab112310, Zm00040ab210880, Zm00040ab210900, Zm00040ab459430, Zm00040ab459440, Zm00040ab459450
2. luteoforol + dioxygen + 2-oxoglutarate + H+ => luteolinidin + succinate + CO2 + 2 H2O (EC 1.14.20.-; RXN-14423)
   no enzyme is linked to this step in the database
3. UDP-α-D-glucose + luteolinidin => luteolinidin 5-O-glucoside + UDP + 2 H+ (EC 2.4.1.-; RXN-14424)
   no enzyme is linked to this step in the database

Genes (6): Zm00040ab112310, Zm00040ab210880, Zm00040ab210900, Zm00040ab459430, Zm00040ab459440, Zm00040ab459450

Identifier: PWY-7252
Pathway class: Anthocyanin Biosynthesis
Linked pathways: (2S)-eriodictyol -> luteolin biosynthesis
Expected taxonomic range: Viridiplantae
Expected taxonomic range: Viridiplantae
References: PMID 11402179, 15944692, 16832053, 12667486, 20458497

Summary (from the reference record of this pathway):
Anthocyanins can be divided in two groups, the common 3-hydroxyanthocyanins which bear a hydroxyl group at the 3-position of the C-ring and the rare 3-deoxyanthocyanidins which are lacking this hydroxyl group. 3-Deoxyanthocyanidins are found mostly in mosses and ferns and have been reported in higher plants especially in the New World angiosperm families Gesneriaceae and Bignoniaceae and some members of the Poaceae such as maize, sorghum and sugarcane. In the highly developed Gesneriaceae species the 3-deoxyanthocyanidins are mostly involved in providing orange-red to scarlet flower colors which have been discussed as attractants for bird pollinators. In addition, they are known to be induced as phytoalexins in response to pathogenic attacks in apple and sorghum [PMID 12667486]. The occurrence of the 3-deoxyanthocyanidins apigeninidin and luteolinidin (this pathway) has been reported from petals of Sinningia cardinalis and silk tissue of maize. Both 3-deoxyanthocyanidins are precursors to the corresponding 5-O-glucosides, i.e. apigeninidin 5-O-glucoside (see apigeninidin 5-O-glucoside biosynthesis) and luteolinidin 5-O-glucoside (this pathway) and the polymerized phlobaphenes in maize [PMID 11402179]. The first committed step of the pathway is the reduction of the respective flavanones forming flavan 4-ols. The structures of the flavan 4-ols have been questioned and a retrodihydrochalcone structure (2,4,4',6-tetrahydroxydihydrochalcone) proposed instead. However, further research is needed to address this question in more detail. Eriodictyol is the flavanone that starts the luteolinidin 5-O-glucoside biosynthesis. The flavanone 4-reductase catalyzing this reaction has been purified and characterized from Sinningia and maize. It could be demonstrated that the enzyme had a dual activity as it also accepted dihydroflavonols, hence acted as dihydroflavonol 4-reductase (DFR)/flavanone 4-reductase (FNR). The formation of 3-deoxyanthocyanins is influenced by the activity of the flavonoid 3-hydroxylase (F3H), an enzyme involved in the formation of 3-hydroxyanthocyanins, which also competes for the available flavanones. Is the F3H inhibited, e.g in prohexadione-calcium treated Malus [PMID 12667486] or naturally absent or suppressed in certain genotypes the flavanone 4-reductase directs the substrate flow towards the 3-deoxyanthocyanin biosynthesis as no flavan-3,4-diols are available for the dihydroflavonol 4-reductase to act on. The specific anthocyanidin synthase activity which converts the flavanones (here luteoforol) to the 3-deoxyanthocyanidins, i.e. luteolinidin has been shown to be expressed in petals of Sinningia but has not yet been purified and characterized. The final step in the pathway is the formation of the 5-O-glucosides which is catalyzed by the 3-deoxyanthocyanin 5-Oglucosyltransferase. This enzyme has been identified and biochemically characterized in petals of Sinningia cardinalis and shown to be very specific for the 3-deoxyanthocyanidins luteolinidin (this pathway) and apigeninidin because it did not accept any other flavonoid substrates (flavonols, flavones, flavanones, 3-hydroxyanthocyanidins) [PMID 20458497]. It has been classified as an UGT88 enzyme, a phylogenetic clade which involves anthocyanidin 5,3-O-glycosyltransferase (see rose anthocyanin biosynthesis I (via cyanidin 5-O-β-D-glucoside)) [PMID 15944692] and chalcone 4'-O-glucosyltransferase (see aurone biosynthesis) [PMID 16832053].
